Organism: Enterococcus italicus DSM 15952. Proteins placed by automatic annotation (unreviewed entries).

Sub-pathway: IMP from 5-formamido-1-(5-phospho-D-ribosyl)imidazole-4-carboxamide
Step 1 of 1: IMP cyclohydrolase (EC 3.5.4.10); phosphoribosylaminoimidazolecarboxamide formyltransferase (EC 2.1.2.3). Genes: purH (HMPREF9088_1179, E6LFN9)
  IMP + H2O = 5-formamido-1-(5-phospho-D-ribosyl)imidazole-4-carboxamide [RHEA:18445]
  (6R)-10-formyltetrahydrofolate + 5-amino-1-(5-phospho-beta-D-ribosyl)imidazole-4-carboxamide = 5-formamido-1-(5-phospho-D-ribosyl)imidazole-4-carboxamide + (6S)-5,6,7,8-tetrahydrofolate [RHEA:22192]

Sub-pathway: N(1)-(5-phospho-D-ribosyl)glycinamide from 5-phospho-alpha-D-ribose 1-diphosphate
Step 1 of 2: amidophosphoribosyltransferase (EC 2.4.2.14). Genes: purF (HMPREF9088_1176, E6LFN6)
  5-phospho-beta-D-ribosylamine + L-glutamate + diphosphate = 5-phospho-alpha-D-ribose 1-diphosphate + L-glutamine + H2O [RHEA:14905]
Step 2 of 2: phosphoribosylamine--glycine ligase (EC 6.3.4.13). Genes: purD (HMPREF9088_1180, E6LFP0)
  5-phospho-beta-D-ribosylamine + glycine + ATP = N(1)-(5-phospho-beta-D-ribosyl)glycinamide + ADP + phosphate + H(+) [RHEA:17453]

Sub-pathway: N(2)-formyl-N(1)-(5-phospho-D-ribosyl)glycinamide from N(1)-(5-phospho-D-ribosyl)glycinamide (10-formyl THF route)
Step 1 of 1: phosphoribosylglycinamide formyltransferase 1 (EC 2.1.2.2). Genes: purN (HMPREF9088_1178, E6LFN8)
  N(1)-(5-phospho-beta-D-ribosyl)glycinamide + (6R)-10-formyltetrahydrofolate = N(2)-formyl-N(1)-(5-phospho-beta-D-ribosyl)glycinamide + (6S)-5,6,7,8-tetrahydrofolate + H(+) [RHEA:15053]

Sub-pathway: 5-amino-1-(5-phospho-D-ribosyl)imidazole from N(2)-formyl-N(1)-(5-phospho-D-ribosyl)glycinamide
Step 1 of 2: phosphoribosylformylglycinamidine synthase (EC 6.3.5.3). Genes: purS (HMPREF9088_1173, E6LFN3), purL (HMPREF9088_1175, E6LFN5)
  N(2)-formyl-N(1)-(5-phospho-beta-D-ribosyl)glycinamide + L-glutamine + ATP + H2O = 2-formamido-N(1)-(5-O-phospho-beta-D-ribosyl)acetamidine + L-glutamate + ADP + phosphate + H(+) [RHEA:17129]
Step 1 of 2: phosphoribosylformylglycinamidine synthase (EC 6.3.5.3); glutaminase (EC 3.5.1.2). Genes: purQ (HMPREF9088_1174, E6LFN4)
  N(2)-formyl-N(1)-(5-phospho-beta-D-ribosyl)glycinamide + L-glutamine + ATP + H2O = 2-formamido-N(1)-(5-O-phospho-beta-D-ribosyl)acetamidine + L-glutamate + ADP + phosphate + H(+) [RHEA:17129]
  L-glutamine + H2O = L-glutamate + NH4(+) [RHEA:15889]
Step 2 of 2: phosphoribosylformylglycinamidine cyclo-ligase (EC 6.3.3.1). Genes: purM (HMPREF9088_1177, E6LFN7)
  2-formamido-N(1)-(5-O-phospho-beta-D-ribosyl)acetamidine + ATP = 5-amino-1-(5-phospho-beta-D-ribosyl)imidazole + ADP + phosphate + H(+) [RHEA:23032]

Sub-pathway: 5-amino-1-(5-phospho-D-ribosyl)imidazole-4-carboxylate from 5-amino-1-(5-phospho-D-ribosyl)imidazole (N5-CAIR route)
Step 1 of 2: 5-(carboxyamino)imidazole ribonucleotide synthase (EC 6.3.4.18). Genes: purK (HMPREF9088_1169, E6LFM9)
  5-amino-1-(5-phospho-beta-D-ribosyl)imidazole + hydrogencarbonate + ATP = 5-carboxyamino-1-(5-phospho-D-ribosyl)imidazole + ADP + phosphate + 2 H(+) [RHEA:19317]
Step 2 of 2: 5-(carboxyamino)imidazole ribonucleotide mutase (EC 5.4.99.18). Genes: purE (HMPREF9088_1168, E6LFM8)
  5-carboxyamino-1-(5-phospho-D-ribosyl)imidazole + H(+) = 5-amino-1-(5-phospho-D-ribosyl)imidazole-4-carboxylate [RHEA:13193]

Sub-pathway: 5-amino-1-(5-phospho-D-ribosyl)imidazole-4-carboxamide from 5-amino-1-(5-phospho-D-ribosyl)imidazole-4-carboxylate
Step 1 of 2: phosphoribosylaminoimidazolesuccinocarboxamide synthase (EC 6.3.2.6). Genes: purC (HMPREF9088_1172, E6LFN2)
  5-amino-1-(5-phospho-D-ribosyl)imidazole-4-carboxylate + L-aspartate + ATP = (2S)-2-[5-amino-1-(5-phospho-beta-D-ribosyl)imidazole-4-carboxamido]succinate + ADP + phosphate + 2 H(+) [RHEA:22628]
Step 2 of 2: adenylosuccinate lyase (EC 4.3.2.2). Genes: purB (HMPREF9088_1170, E6LFN0)
  (2S)-2-[5-amino-1-(5-phospho-beta-D-ribosyl)imidazole-4-carboxamido]succinate = 5-amino-1-(5-phospho-beta-D-ribosyl)imidazole-4-carboxamide + fumarate [RHEA:23920]
  N(6)-(1,2-dicarboxyethyl)-AMP = fumarate + AMP [RHEA:16853]

Pathway: IMP biosynthesis via de novo pathway (purine metabolism) in Enterococcus italicus DSM 15952.
